Pathway: Aminobenzoate degradation - Cereibacter sphaeroides KD131
KEGG pathway rsk00627
Organism: Cereibacter sphaeroides KD131 (Prokaryotes > Bacteria > Alphaproteobacteria > Cereibacter)
The steps and any description are KEGG's general ones. This genome's genes are matched to them by orthology.
Class: Metabolism > Xenobiotics biodegradation and metabolism

[Reactions]
Links Ferulate and Feruloyl-CoA. Ferulate + CoA + ATP <=> Feruloyl-CoA + Products of ATP breakdown (R05744, EC 6.2.1.34). Catalysed by trans-feruloyl-CoA synthase: RSKD131_4304.
Phenol => 4-Hydroxybenzoate. 4-Hydroxybenzoate <=> Phenol + CO2 (R01238, EC 4.1.1.61). Catalysed by flavin prenyltransferase: RSKD131_1800.
Benzamide => Benzoate. Benzamide + H2O <=> Benzoate + Ammonia (R05590, EC 3.5.1.4). Catalysed by amidase: RSKD131_0716.
